umbelliferone biosynthesis

Organism: Malus domestica
Source: MdomesticaCyc enzyme list, placed on PMN pathways by enzyme name (computationally predicted pathway/genome database)

Reaction steps:
1. 4-coumarate + coenzyme A + ATP => (E)-4-coumaroyl-CoA + AMP + diphosphate (EC 6.2.1.12; 4-COUMARATE--COA-LIGASE-RXN)
   enzyme: 4-coumarate--CoA ligase, encoded by MD01G1236300, MD07G1309000, MD09G1280400, MD13G1257800, MD17G1229400, MD17G1287600
2. (E)-4-coumaroyl-CoA + 2-oxoglutarate + dioxygen => 2,4-dihydroxycinnamoyl-CoA + succinate + CO2 (EC 1.14.11; RXN-12963)
   enzyme: 4-coumaroyl 2-hydroxylase, encoded by MD03G1006400, MD05G1221300, MD08G1242900, MD08G1243000, MD15G1436500, MD00G1188900
3. 2,4-dihydroxycinnamoyl-CoA => umbelliferone + coenzyme A (RXN-12965; spontaneous)

Genes (12): MD01G1236300, MD07G1309000, MD09G1280400, MD13G1257800, MD17G1229400, MD17G1287600, MD03G1006400, MD05G1221300, MD08G1242900, MD08G1243000, MD15G1436500, MD00G1188900

Identifier: PWY-6982
Pathway class: Coumarins Biosynthesis
Linked pathways: 4-coumarate -> phenylpropanoid biosynthesis, initial reactions
Evidence in the reference record: computational

Summary (from the reference record of this pathway):
Umbelliferone is a coumarin found in all higher plants and an important intermediate in the synthesis of more complex derivatives, such as poly-hydroxylated/methoxylated/prenylated coumarins, furanocoumarins and pyranocoumarins. Early tracer experiments performed with Anthoxanthum nitens (vanilla grass) and Melilotus officinalis [PMID 13805037] and with Lavandula angustifolia (lavender) [PMID 13873722] showed that cinnamate is incorporated into coumarin and 7-hydroxycoumarins and that para-hydroxylation was a prerequisite for ortho-hydroxylation. These observations lead to proposing that umbelliferone is formed after the ortho-hydroxylation of 4-coumarate that leads to synthesis of 2,4-dihydroxycinnamate, and that the latter is subsequently transformed into umbelliferone by the spontaneous closure of the lactone ring, which occurs under acidic or neutral conditions (reviewed in ). 4-coumaroyl 2'-hydroxylase, a 2-oxoglutarate-dependent dioxygenase enzyme that catalyzes this hydroxylation, was identified much later from the common rue, Ruta graveolens [PMID 22168819]. The purified enzyme could not accept 4-coumarate, but catalyzed the hydroxylation of the activated form 4-coumaroyl-CoA, producing 2,4-dihydroxycinnamate which undergoes spontaneous lactonization to form umbelliferone. The same enzyme can also hydroxylate 6'-hydroxyferuloyl-CoA, forming 6'-hydroxyferuloyl-CoA that lactonizes spontaneously to form scopoletin [PMID 22168819] (see scopoletin biosynthesis). and
